Siroheme biosynthesis in Aquimarina spongiae

Class: Porphyrin-containing compound metabolism. Proteins placed by automatic annotation (unreviewed entries).

Sub-pathway: sirohydrochlorin from precorrin-2
Step 1 of 1: precorrin-2 dehydrogenase (EC 1.3.1.76). Genes: SAMN04488508_103142 (A0A1M6E112)
  precorrin-2 + NAD(+) = sirohydrochlorin + NADH + 2 H(+) [RHEA:15613]
